Organism: Chara braunii
Source: MapMan bin assignment (PLAZA 5.0)

Genes assigned to this bin (1):
- CBR_g19869

MapMan bin: Lipid metabolism > lipid degradation > fatty acid degradation > core beta-oxidation > multifunctional enzyme (MFP)
Identifier: 5.7.3.2.2
Parent bin: Lipid metabolism > lipid degradation > fatty acid degradation > core beta-oxidation
